Pathway: Chloroalkane and chloroalkene degradation - Burkholderia cepacia DDS 7H-2
KEGG pathway bced00625
Organism: Burkholderia cepacia DDS 7H-2 (Prokaryotes > Bacteria > Betaproteobacteria > Burkholderia)
Genes are placed on KEGG's reference pathway by orthology. The organism may not use every step.
Class: Metabolism > Xenobiotics biodegradation and metabolism

Reactions
Formaldehyde => Formate. Formaldehyde + NAD+ + H2O <=> Formate + NADH + H+ (R00604, EC 1.2.1.46). Catalysed by glutathione-independent formaldehyde dehydrogenase: fdhA (DM42_5657), fdhA (DM42_674).
2-Chloroethanol => Chloroacetaldehyde. 2-Chloroethanol + 2 Ferricytochrome c <=> Chloroacetaldehyde + 2 Ferrocytochrome c + 2 H+ (R05285, EC 1.1.2.8). Catalysed by alcohol dehydrogenase (cytochrome c): DM42_5620.
Chloroacetaldehyde => Chloroacetic acid. Chloroacetaldehyde + NAD+ + H2O <=> Chloroacetic acid + NADH + H+ (R05286, EC 1.2.1.3). Catalysed by aldehyde dehydrogenase (NAD+): DM42_2657, DM42_3430, DM42_5890, DM42_6612, DM42_6772, DM42_6890.
Chloroacetic acid => Glycolate. Chloroacetic acid + H2O <=> Glycolate + Hydrochloric acid (R05287, EC 3.8.1.2, 3.8.1.3). Catalysed by 2-haloacid dehalogenase: dehII (DM42_3048), dehII (DM42_3936), dehII (DM42_6881); haloacetate dehalogenase: DM42_2098, DM42_7259.
trans-3-Chloro-2-propene-1-ol => trans-3-Chloroallyl aldehyde. trans-3-Chloro-2-propene-1-ol + NAD+ <=> trans-3-Chloroallyl aldehyde + NADH + H+ (R05233, EC 1.1.1.1). Catalysed by S-(hydroxymethyl)glutathione dehydrogenase / alcohol dehydrogenase: DM42_2465, DM42_664; alcohol dehydrogenase, propanol-preferring: DM42_3516, DM42_4877, DM42_6548.
trans-3-Chloroallyl aldehyde => trans-3-Chloroacrylic acid. trans-3-Chloroallyl aldehyde + H2O <=> trans-3-Chloroacrylic acid + 2 H+ (R05237, EC 1.2.1.3). Catalysed by aldehyde dehydrogenase (NAD+): DM42_2657, DM42_3430, DM42_5890, DM42_6612, DM42_6772, DM42_6890.
cis-3-Chloro-2-propene-1-ol => cis-3-Chloroallyl aldehyde. cis-3-Chloro-2-propene-1-ol + NAD+ <=> cis-3-Chloroallyl aldehyde + NADH + H+ (R05234, EC 1.1.1.1). Catalysed by S-(hydroxymethyl)glutathione dehydrogenase / alcohol dehydrogenase: DM42_2465, DM42_664; alcohol dehydrogenase, propanol-preferring: DM42_3516, DM42_4877, DM42_6548.
cis-3-Chloroallyl aldehyde => cis-3-Chloroacrylic acid. cis-3-Chloroallyl aldehyde + H2O <=> cis-3-Chloroacrylic acid + 2 H+ (R05238, EC 1.2.1.3). Catalysed by aldehyde dehydrogenase (NAD+): DM42_2657, DM42_3430, DM42_5890, DM42_6612, DM42_6772, DM42_6890.
